Riboflavin/FAD biosynthesis in Aeromonas salmonicida sub salmonicida A449

Genome GCF_000196395.1 (Gammaproteobacteria); 7 of 12 orthologous groups present.

- ribA, GTP cyclohydrolase II (COG0807; EC 3.5.4.25): ASA_RS05000 (WP_005317598.1, 369 aa), ASA_RS08860 (WP_005315038.1, 197 aa)
- RibD1, Diaminohydroxyphosphoribosylaminopyrimidine deaminase (COG0117; EC 3.5.4.26): ASA_RS04990 (WP_011898424.1, 369 aa)
- RibD2, 5-amino-6-(5-phosphoribosylamino)uracil reductase (COG1985; EC 1.1.1.193): ASA_RS04990 (WP_011898424.1, 369 aa)
- RibB, 3,4-dihydroxy-2-butanone 4-phosphate synthase (COG0108; EC 4.1.99.12): ASA_RS05000 (WP_005317598.1, 369 aa), ASA_RS06560 (WP_005316761.1, 217 aa)
- RibE, 6,7-dimethyl-8-ribityllumazine synthase (COG0054; EC 2.5.1.78): ASA_RS05005 (WP_005317595.1, 156 aa)
- RibC, Riboflavin synthase (COG0307; EC 2.5.1.9): ASA_RS04995 (WP_005317599.1, 217 aa), ASA_RS10905 (WP_005311235.1, 205 aa)
- RibF1, FAD synthase (COG0196; EC 2.7.7.2): ASA_RS03515 (WP_005313473.1, 324 aa)
Not found in this genome: gch3 (COG2429), ArfB (COG1402), RibCA (COG1731), RifK (COG1339), RibL (COG0615)
